Myo-inositol biosynthesis in Pleomassaria siparia CBS 279.74

Class: Polyol metabolism. Proteins placed by automatic annotation (unreviewed entries).

Sub-pathway: myo-inositol from D-glucose 6-phosphate
Step 1 of 2: inositol-3-phosphate synthase (EC 5.5.1.4). Genes: K504DRAFT_459983 (A0A6G1K0H5)
  D-glucose 6-phosphate = 1D-myo-inositol 3-phosphate [RHEA:10716]
Step 2 of 2: inositol-phosphate phosphatase (EC 3.1.3.25). Genes: K504DRAFT_427895 (A0A6G1KFA6), K504DRAFT_400860 (A0A6G1KHY1), K504DRAFT_531523 (A0A6G1KIH3)
  a myo-inositol phosphate + H2O = myo-inositol + phosphate [RHEA:24056]
